Vancomycin resistance - Megasphaera massiliensis
KEGG pathway mmax01502
Organism: Megasphaera massiliensis (Prokaryotes > Bacteria > other Bacillota > Megasphaera)
Projected from a reference pathway through KEGG orthologs, so not all of it need apply to this organism.
Class: Human Diseases > Drug resistance: antimicrobial

Genes:
* LCQ47_03400: D-alanine--D-alanine ligase [K01921; EC 6.3.2.4]
* alr (LCQ47_03055): alanine racemase [K01775; EC 5.1.1.1]
* LCQ47_03425: UDP-N-acetylmuramoyl-tripeptide--D-alanyl-D-alanine ligase [K01929; EC 6.3.2.10]
* mraY (LCQ47_03420): phospho-N-acetylmuramoyl-pentapeptide-transferase [K01000; EC 2.7.8.13]
* murG (LCQ47_03410): undecaprenyldiphospho-muramoylpentapeptide beta-N-acetylglucosaminyltransferase [K02563; EC 2.4.1.227]
